# Protein biosynthesis > ribosome biogenesis > small ribosomal subunit (SSU) > SSU proteome > component RPS4

Organism: Lupinus albus
Source: MapMan bin assignment (PLAZA 5.0)

Genes assigned to this bin (4):
- Lalb_Chr07g0191171
- Lalb_Chr17g0346881
- Lalb_Chr04g0250411
- Lalb_Chr10g0105271

Identifier: 17.1.3.1.5
Parent bin: Protein biosynthesis > ribosome biogenesis > small ribosomal subunit (SSU) > SSU proteome
